EMBL GEMs Bacillus halosaccharovorans DSM 25387: Nucleotides and nucleic acids
Organism: Bacillus halosaccharovorans DSM 25387
14 reactions and 10 genes.
The model file names no subsystems; reactions are grouped by the subsystem or pathway that their identifiers have in BiGG, VMH, KEGG or MetaCyc, so a group may be only a fragment of its pathway.

reaction | equation | compartment | EC | gene rule | PMID
3NUCLE1: 3  nucleotidase  3  AMP | H2O + 3'-AMP => Adenosine + Phosphate | cytosol | 3.1.3.6 | WP_078432132.1 | -
3NUCLE2: 3  nucleotidase  3  UMP | H2O + 3'-UMP => Phosphate + Uridine | cytosol | 3.1.3.6 | WP_078432132.1 | -
3NUCLE3: 3  nucleotidase  3  cMP | H2O + 3'-cmp => Cytidine + Phosphate | cytosol | 3.1.3.6 | WP_078432132.1 | -
3NUCLE4: 3  nucleotidase  guanosine 3  phosphate | H2O + 3'-GMP => Guanosine + Phosphate | cytosol | 3.1.3.6 | WP_078432132.1 | -
ADADir: Deoxycytidine kinase | ATP + Deoxycytidine => ADP + DCMP + H+ | cytosol | 2.7.1.145, 2.7.1.213, 2.7.1.74 | WP_078433028.1 | -
DINSK: Deoxyinosine kinase | ATP + Deoxyinosine => ADP + DIMP | cytosol | - | WP_078433029.1 | -
NADK1: NAD kinase  GTP | GTP + Nicotinamide adenine dinucleotide => GDP + H+ + Nicotinamide adenine dinucleotide phosphate | cytosol | 2.7.1.23 | WP_078435185.1 | -
NADK2: NAD kinase  dATP | DATP + Nicotinamide adenine dinucleotide => DADP + H+ + Nicotinamide adenine dinucleotide phosphate | cytosol | 2.7.1.23 | WP_078435185.1 | -
NADK3: NAD kinase  dGTP | DGTP + Nicotinamide adenine dinucleotide => DGDP + H+ + Nicotinamide adenine dinucleotide phosphate | cytosol | 2.7.1.23 | WP_078435185.1 | -
NADK4: NAD kinase  dCTP | DCTP + Nicotinamide adenine dinucleotide => DCDP + H+ + Nicotinamide adenine dinucleotide phosphate | cytosol | 2.7.1.23 | WP_078435185.1 | -
NADK5: NAD kinase  dTTP | DTTP + Nicotinamide adenine dinucleotide => DTDP + H+ + Nicotinamide adenine dinucleotide phosphate | cytosol | 2.7.1.23 | WP_078435185.1 | -
PRFGS_1: Phosphoribosylformylglycinamidine synthase | ATP + N2-Formyl-N1-(5-phospho-D-ribosyl)glycinamide + L-Glutamine + H2O => ADP + 2-(Formamido)-N1-(5-phospho-D-ribosyl)acetamidine + L-Glutamate + 2 H+ + Phosphate | cytosol | 6.3.5.3 | WP_026562375.1 and WP_078433218.1 and WP_078433219.1 | -
PRAIS_1: Phosphoribosylaminoimidazole synthetase | ATP + 2-(Formamido)-N1-(5-phospho-D-ribosyl)acetamidine => ADP + 5-amino-1-(5-phospho-D-ribosyl)imidazole + H+ + Phosphate | cytosol | 6.3.3.1 | WP_078433221.1 | -
URIC: Uricase | 2 H2O + O2 + Urate => Allantoin + CO2 + Hydrogen peroxide | cytosol | 1.7.3.3 | WP_078435352.1 or WP_078435353.1 | -

Genes: WP_078432132.1, WP_078433028.1, WP_078433029.1, WP_078435185.1, WP_078433221.1, WP_026562375.1, WP_078433218.1, WP_078433219.1, WP_078435352.1, WP_078435353.1